Regulon: Migut.O00255 targets
Species: Mimulus guttatus
Database: PlantRegMap
Method: promoter motif matches that lie in conserved elements or pass the FunTFBS conservation filter

Targets with a functional binding site (FunTFBS) (12):
Migut.B00657 Migut.B01767 Migut.E00817 Migut.E00977 Migut.H01554 Migut.I00865 Migut.J00402 Migut.J00471 Migut.J01598 Migut.J01646 Migut.L00596 Migut.N00949

Targets with a motif in a conserved element (27):
Migut.J00659, Migut.M01544, Migut.F02052, Migut.J01350, Migut.D01427, Migut.B01622, Migut.I00303, Migut.F01183, Migut.F01741, Migut.L00769, Migut.I00576, Migut.D00133, Migut.K01201, Migut.B01175, Migut.N02113, Migut.L01990, Migut.I00293, Migut.I00289, Migut.N02672, Migut.E00422, Migut.M00236, Migut.E00827, Migut.A01076, Migut.H00940, Migut.N02107,
Migut.L01991, Migut.M01267
